Propanoate degradation in Pandoraea captiosa

Class: Organic acid metabolism. Proteins placed by automatic annotation (unreviewed entries).

Member: aconitate hydratase (EC 4.2.1.3); 2-methylcitrate dehydratase (EC 4.2.1.79). Genes: PCA31118_00178 (A0A5E4ZHH0)
  citrate = D-threo-isocitrate [RHEA:10336]
  (2S,3S)-2-methylcitrate = 2-methyl-cis-aconitate + H2O [RHEA:17725]
Member: aconitate hydratase (EC 4.2.1.3); 2-methylisocitrate dehydratase (EC 4.2.1.99). Genes: PCA31118_00267 (A0A5E4ZHZ7)
  citrate = D-threo-isocitrate [RHEA:10336]
  (2S,3R)-3-hydroxybutane-1,2,3-tricarboxylate = 2-methyl-cis-aconitate + H2O [RHEA:17941]
Member: methylisocitrate lyase (EC 4.1.3.30). Genes: prpB (PCA31118_00174, A0A5E4ZGY8)
  (2S,3R)-3-hydroxybutane-1,2,3-tricarboxylate = pyruvate + succinate [RHEA:16809]
